Organism: Sphingomonas rubra. Proteins placed by automatic annotation (unreviewed entries).

Member: glucosamine-1-phosphate N-acetyltransferase (EC 2.3.1.157); UDP-N-acetylglucosamine diphosphorylase (EC 2.7.7.23). Genes: glmU (SAMN04488241_102208, A0A1I5QQJ8)
  alpha-D-glucosamine 1-phosphate + acetyl-CoA = N-acetyl-alpha-D-glucosamine 1-phosphate + CoA + H(+) [RHEA:13725]
  N-acetyl-alpha-D-glucosamine 1-phosphate + UTP + H(+) = UDP-N-acetyl-alpha-D-glucosamine + diphosphate [RHEA:13509]

Pathway: LPS lipid A biosynthesis (bacterial outer membrane biogenesis) in Sphingomonas rubra.
